Propanoate metabolism in Phormidium nigroviride PCC 7112
Subsystem of KBase model GCF_000317475.1, a genome-scale metabolic model of Phormidium nigroviride PCC 7112. It holds 5 reactions and 3 genes.
The model file names no subsystems; reactions are grouped by the subsystem or pathway that their identifiers have in BiGG, VMH, KEGG or MetaCyc, so a group may be only a fragment of its pathway.

1. propanoyl-CoA:formate C-propanoyltransferase, EC 2.3.1.-, 2.3.1.54
   CoA + 2-Oxobutyrate <=> Formate + Propionyl-CoA  (cytosol)
   Genes: OSC7112_RS26855

2. Propanoate:CoA ligase (ADP-forming), EC 6.2.1.13
   ATP + CoA + Propionate <=> ADP + Phosphate + Propionyl-CoA  (cytosol)
   Genes: OSC7112_RS08180

3. ATP:propanoate adenylyltransferase, EC 6.2.1.1, 6.2.1.17
   PPi + Propionyladenylate => ATP + Propionate  (cytosol)
   Genes: OSC7112_RS08180

4. ATP:propanoate phosphotransferase, EC 2.7.2.1, 2.7.2.15
   ATP + Propionate <=> ADP + Propionyl phosphate  (cytosol)
   Genes: OSC7112_RS25325

5. Propionyladenylate:CoA propionyltransferase, EC 6.2.1.1, 6.2.1.17
   CoA + Propionyladenylate => AMP + H+ + Propionyl-CoA  (cytosol)
   Genes: OSC7112_RS08180

Genes: OSC7112_RS26855, OSC7112_RS08180, OSC7112_RS25325